# Atrazine degradation - Cellulomonas iranensis
KEGG pathway cira00791
Organism: Cellulomonas iranensis (Prokaryotes > Bacteria > Actinomycetota > Cellulomonas)
Projected from a reference pathway through KEGG orthologs, so not all of it need apply to this organism.
Class: Metabolism > Xenobiotics biodegradation and metabolism

Reactions
* Urea => Urea-1-carboxylate. ATP + Urea + HCO3- <=> ADP + Orthophosphate + Urea-1-carboxylate (R00774, EC 6.3.4.6). Catalysed by urea/guanidine carboxylase: uca (LFM56_14735).
* Urea-1-carboxylate => CO2. Urea-1-carboxylate + H2O <=> 2 CO2 + 2 Ammonia (R00005, EC 3.5.1.54). Catalysed by allophanate hydrolase: atzF (LFM56_14730).
* ATP + Guanidine + HCO3- <=> ADP + Orthophosphate + Carboxyguanidine (R13626, EC 6.3.4.26). Catalysed by urea/guanidine carboxylase: uca.
